L-lysine biosynthesis via DAP pathway in Jeotgalibacillus campisalis

Class: Amino-acid biosynthesis. Proteins placed by automatic annotation (unreviewed entries).

Sub-pathway: (S)-tetrahydrodipicolinate from L-aspartate
Step 1 of 4: aspartate kinase (EC 2.7.2.4). Genes: KR50_29300 (A0A0C2R7M6), KR50_19370 (A0A0C2RBT5), KR50_02790 (A0A0C2RRT0)
  L-aspartate + ATP = 4-phospho-L-aspartate + ADP [RHEA:23776]
Step 2 of 4: aspartate-semialdehyde dehydrogenase (EC 1.2.1.11). Genes: asd (KR50_19360, A0A0C2S143)
  L-aspartate 4-semialdehyde + phosphate + NADP(+) = 4-phospho-L-aspartate + NADPH + H(+) [RHEA:24284]
Step 3 of 4: 4-hydroxy-tetrahydrodipicolinate synthase (EC 4.3.3.7). Genes: dapA (KR50_19380, A0A0C2VTL3)
  L-aspartate 4-semialdehyde + pyruvate = (2S,4S)-4-hydroxy-2,3,4,5-tetrahydrodipicolinate + H2O + H(+) [RHEA:34171]
Step 4 of 4: 4-hydroxy-tetrahydrodipicolinate reductase (EC 1.17.1.8). Genes: dapB (KR50_22100, A0A0C2VVP8)
  (S)-2,3,4,5-tetrahydrodipicolinate + NADP(+) + H2O = (2S,4S)-4-hydroxy-2,3,4,5-tetrahydrodipicolinate + NADPH + H(+) [RHEA:35331]
  (S)-2,3,4,5-tetrahydrodipicolinate + NAD(+) + H2O = (2S,4S)-4-hydroxy-2,3,4,5-tetrahydrodipicolinate + NADH + H(+) [RHEA:35323]

Sub-pathway: LL-2,6-diaminopimelate from (S)-tetrahydrodipicolinate (acetylase route)
Step 1 of 3: tetrahydrodipicolinate N-acetyltransferase (EC 2.3.1.89). Genes: dapH (KR50_17070, A0A0C2RB47)
  (S)-2,3,4,5-tetrahydrodipicolinate + acetyl-CoA + H2O = L-2-acetamido-6-oxoheptanedioate + CoA [RHEA:13085]
Step 3 of 3: N-acetyldiaminopimelate deacetylase (EC 3.5.1.47). Genes: KR50_17080 (A0A0C2VSZ3)
  N-acetyl-(2S,6S)-2,6-diaminopimelate + H2O = (2S,6S)-2,6-diaminopimelate + acetate [RHEA:20405]

Sub-pathway: DL-2,6-diaminopimelate from LL-2,6-diaminopimelate
Step 1 of 1: diaminopimelate epimerase (EC 5.1.1.7). Genes: dapF (KR50_21050, A0A0C2VVD6)
  (2S,6S)-2,6-diaminopimelate = meso-2,6-diaminopimelate [RHEA:15393]

Sub-pathway: L-lysine from DL-2,6-diaminopimelate
Step 1 of 1: diaminopimelate decarboxylase (EC 4.1.1.20). Genes: lysA (KR50_22820, A0A0C2RCW5)
  meso-2,6-diaminopimelate + H(+) = L-lysine + CO2 [RHEA:15101]
